Organism: Glossina pallidipes. Proteins placed by automatic annotation (unreviewed entries).

Member: protein xylosyltransferase (EC 2.4.2.26). Genes: GPAI019514 (A0A1A9ZMS0)
  L-seryl-[protein] + UDP-alpha-D-xylose = 3-O-(beta-D-xylosyl)-L-seryl-[protein] + UDP + H(+) [RHEA:50192]
Other members. Genes: GPAI025168 (A0A1A9ZU57)

Pathway: heparan sulfate biosynthesis (glycan metabolism) in Glossina pallidipes.
